Tricarboxylic acid cycle in Aerosticca soli

Class: Carbohydrate metabolism. Proteins placed by automatic annotation (unreviewed entries).

Sub-pathway: isocitrate from oxaloacetate
Step 1 of 2: citrate synthase (unknown stereospecificity) (EC 2.3.3.16); citrate (Si)-synthase (EC 2.3.3.1). Genes: ALSL_0660 (A0A2Z6E2Z9)
  oxaloacetate + acetyl-CoA + H2O = citrate + CoA + H(+) [RHEA:16845]
Step 1 of 2: citrate synthase (unknown stereospecificity) (EC 2.3.3.16); citrate (Si)-synthase (EC 2.3.3.1); 2-methylcitrate synthase (EC 2.3.3.5). Genes: ALSL_1656 (A0A2Z6E732)
  oxaloacetate + acetyl-CoA + H2O = citrate + CoA + H(+) [RHEA:16845]
  propanoyl-CoA + oxaloacetate + H2O = (2S,3S)-2-methylcitrate + CoA + H(+) [RHEA:23780]
Step 2 of 2: aconitate hydratase (EC 4.2.1.3). Genes: ALSL_2170 (A0A2Z6E6K0)
  citrate = D-threo-isocitrate [RHEA:10336]

Sub-pathway: succinate from succinyl-CoA (ligase route)
Step 1 of 1: succinate--CoA ligase (ADP-forming) (EC 6.2.1.5); succinate--CoA ligase (GDP-forming) (EC 6.2.1.4). Genes: sucC (ALSL_2305, A0A2Z6E719), sucD (ALSL_2304, A0A2Z6E8R3)
  succinate + ATP + CoA = succinyl-CoA + ADP + phosphate [RHEA:17661]
  GTP + succinate + CoA = succinyl-CoA + GDP + phosphate [RHEA:22120]

Sub-pathway: fumarate from succinate (eukaryal route)
Step 1 of 1: succinate dehydrogenase (EC 1.3.5.1). Genes: ALSL_1909 (A0A2Z6E5Y8)
  a quinone + succinate = fumarate + a quinol [RHEA:40523]

Sub-pathway: (S)-malate from fumarate
Step 1 of 1: fumarate hydratase (EC 4.2.1.2). Genes: fumC (ALSL_0642, A0A2Z6E461)
  (S)-malate = fumarate + H2O [RHEA:12460]

Not placed at a step:
Other members. Genes: ALSL_1910 (A0A2Z6E6C3)
